Membrane Lipid Metabolism in Streptacidiphilus oryzae TH49
Subsystem of EMBL GEMs Streptacidiphilus oryzae TH49, a genome-scale metabolic model of Streptacidiphilus oryzae TH49. It holds 51 reactions and 30 genes.
The model file names no subsystems; reactions are grouped by the subsystem or pathway that their identifiers have in BiGG, VMH, KEGG or MetaCyc, so a group may be only a fragment of its pathway.

1. Acyl-CoA dehydrogenase (butanoyl-CoA), EC 1.3.99.3
   Butanoyl-CoA + FAD <=> Crotonoyl-CoA + FADH2  (cytosol)
   Genes: WP_037568507.1 or WP_037570691.1 or WP_037571613.1 or WP_037574174.1 or WP_037575735.1 or WP_037577747.1 or WP_037578014.1 or WP_037582437.1

2. 3-hydroxyacyl-CoA dehydratase (3-hydroxybutanoyl-CoA), EC 4.2.1.55
   (S)-3-Hydroxybutanoyl-CoA <=> Crotonoyl-CoA + H2O  (cytosol)
   Genes: WP_037568635.1 or WP_037570372.1 or WP_037571844.1 or WP_037574526.1 or WP_037577577.1 or WP_051939952.1 or WP_051941315.1

3. Acyl-CoA dehydrogenase (hexanoyl-CoA), EC 1.3.99.3
   FAD + Hexanoyl-CoA (n-C6:0CoA) <=> FADH2 + Trans-Hex-2-enoyl-CoA  (cytosol)
   Genes: WP_037568507.1 or WP_037570691.1 or WP_037571613.1 or WP_037574174.1 or WP_037575735.1 or WP_037577747.1 or WP_037578014.1 or WP_037582437.1

4. 3-hydroxyacyl-CoA dehydratase (3-hydroxyhexanoyl-CoA), EC 4.2.1.74
   (S)-3-Hydroxyhexanoyl-CoA <=> H2O + Trans-Hex-2-enoyl-CoA  (cytosol)
   Genes: WP_037568518.1 or WP_037568635.1 or WP_037571844.1 or WP_037574526.1 or WP_037577577.1 or WP_051939952.1 or WP_051941315.1

5. Acyl-CoA dehydrogenase (octanoyl-CoA), EC 1.3.99.3
   FAD + Octanoyl-CoA (n-C8:0CoA) <=> FADH2 + Trans-Oct-2-enoyl-CoA  (cytosol)
   Genes: WP_037568507.1 or WP_037571613.1 or WP_037574174.1 or WP_037575735.1 or WP_037577747.1 or WP_037578014.1 or WP_037582437.1

6. 3-hydroxyacyl-CoA dehydratase (3-hydroxyoctanoyl-CoA), EC 4.2.1.74
   (S)-3-Hydroxyoctanoyl-CoA <=> H2O + Trans-Oct-2-enoyl-CoA  (cytosol)
   Genes: WP_037568518.1 or WP_037568635.1 or WP_037571844.1 or WP_037574526.1 or WP_037577577.1 or WP_051939952.1 or WP_051941315.1

7. Acyl-CoA dehydrogenase (dodecanoyl-CoA), EC 1.3.99.3
   Dodecanoyl-CoA (n-C12:0CoA) + FAD => Trans-Dodec-2-enoyl-CoA + FADH2  (cytosol)
   Genes: WP_037568507.1 or WP_037571613.1 or WP_037574174.1 or WP_037575735.1 or WP_037577747.1 or WP_037578014.1 or WP_037582437.1

8. 3-hydroxyacyl-CoA dehydratase (3-hydroxydodecanoyl-CoA), EC 4.2.1.74
   (S)-3-Hydroxydodecanoyl-CoA <=> Trans-Dodec-2-enoyl-CoA + H2O  (cytosol)
   Genes: WP_037568635.1 or WP_037571844.1 or WP_037574526.1 or WP_037577577.1 or WP_051939952.1 or WP_051941315.1

9. Acyl-CoA dehydrogenase (tetradecanoyl-CoA), EC 1.3.99.3
   FAD + Tetradecanoyl-CoA (n-C14:0CoA) <=> FADH2 + Trans-Tetradec-2-enoyl-CoA  (cytosol)
   Genes: WP_037568507.1 or WP_037571613.1 or WP_037574174.1 or WP_037575735.1 or WP_037577747.1 or WP_037578014.1 or WP_037582437.1

10. 3-cis-2-trans-enoyl-CoA isomerase, EC 5.3.3.8
   Tetradecenoyl-CoA (n-C14:1CoA) <=> Trans-Tetradec-2-enoyl-CoA  (cytosol)
   Genes: WP_037568635.1 or WP_037571844.1 or WP_037574526.1 or WP_037577577.1 or WP_051939952.1 or WP_051941315.1

11. 3-hydroxyacyl-CoA dehydratase (3-hydroxytetradecanoyl-CoA), EC 4.2.1.74
   (S)-3-Hydroxytetradecanoyl-CoA <=> H2O + Trans-Tetradec-2-enoyl-CoA  (cytosol)
   Genes: WP_037568518.1 or WP_037568635.1 or WP_037571844.1 or WP_037574526.1 or WP_037577577.1 or WP_051939952.1 or WP_051941315.1

12. Acyl-CoA dehydrogenase (octadecanoyl-CoA)
   FAD + Stearoyl-CoA (n-C18:0CoA) <=> FADH2 + Trans-Octadec-2-enoyl-CoA  (cytosol)
   Genes: WP_037568507.1 or WP_037571613.1 or WP_037574174.1 or WP_037575735.1 or WP_037577747.1 or WP_037578014.1 or WP_037582437.1

13. 3-cis-2-trans-enoyl-CoA isomerase, EC 5.3.3.8
   Octadecenoyl-CoA (n-C18:1CoA) <=> Trans-Octadec-2-enoyl-CoA  (cytosol)
   Genes: WP_037568635.1 or WP_037571844.1 or WP_037574526.1 or WP_037577577.1 or WP_051939952.1 or WP_051941315.1

14. 3-hydroxyacyl-CoA dehydratase (3-hydroxyoctadecanoyl-CoA), EC 4.2.1.134
   (S)-3-Hydroxyoctadecanoyl-CoA <=> H2O + Trans-Octadec-2-enoyl-CoA  (cytosol)
   Genes: WP_037568635.1 or WP_037571844.1 or WP_037574526.1 or WP_037577577.1 or WP_051939952.1 or WP_051941315.1

15. 3-cis-2-trans-enoyl-CoA isomerase, EC 5.3.3.8
   Hexadecenoyl-CoA (n-C16:1CoA) <=> Trans-Hexadec-2-enoyl-CoA  (cytosol)
   Genes: WP_037568635.1 or WP_037571844.1 or WP_037574526.1 or WP_037577577.1 or WP_051939952.1 or WP_051941315.1

16. Acyl-CoA dehydrogenase (hexadecanoyl-CoA), EC 1.3.99.3
   FAD + Palmitoyl-CoA (n-C16:0CoA) <=> FADH2 + Trans-Hexadec-2-enoyl-CoA  (cytosol)
   Genes: WP_037568507.1 or WP_037571613.1 or WP_037574174.1 or WP_037575735.1 or WP_037577747.1 or WP_037578014.1 or WP_037582437.1

17. 3-hydroxyacyl-CoA dehydratase (3-hydroxyhexadecanoyl-CoA), EC 4.2.1.74
   (S)-3-Hydroxyhexadecanoyl-CoA <=> H2O + Trans-Hexadec-2-enoyl-CoA  (cytosol)
   Genes: WP_037568518.1 or WP_037568635.1 or WP_037571844.1 or WP_037574526.1 or WP_037577577.1 or WP_051939952.1 or WP_051941315.1

18. Acetyl-CoA C-acetyltransferase, EC 2.3.1.9
   2 Acetyl-CoA <=> Acetoacetyl-CoA + CoA  (cytosol)
   Genes: WP_037570864.1 or WP_037572732.1 or WP_037573406.1 or WP_037576866.1 or WP_037577665.1 or WP_037577709.1 or WP_037577892.1

19. 3-hydroxyacyl-CoA dehydrogenase (acetoacetyl-CoA), EC 1.1.1.35
   Acetoacetyl-CoA + H+ + NADH <=> (S)-3-Hydroxybutanoyl-CoA + NAD+  (cytosol)
   Genes: WP_037571844.1 or WP_051939834.1 or WP_084703959.1

20. 3-hydroxyacyl-CoA dehydrogenase (acetoacetyl-CoA), EC 1.1.1.35
   (S)-3-Hydroxybutanoyl-CoA + NAD+ => Acetoacetyl-CoA + H+ + NADH  (cytosol)
   Genes: WP_037570372.1 or WP_037570504.1 or WP_037571844.1

21. 3-ketoacyl-CoA thiolase, EC 2.3.1.9
   Acetoacetyl-CoA + CoA => 2 Acetyl-CoA  (cytosol)
   Genes: WP_037570864.1 or WP_037573406.1 or WP_037577709.1

22. Acetyl-CoA C-acyltransferase (butanoyl-CoA) (r), EC 2.3.1.9
   Acetyl-CoA + Butanoyl-CoA <=> 3-Oxohexanoyl-CoA + CoA  (cytosol)
   Genes: WP_037570864.1 or WP_037573406.1 or WP_037576866.1 or WP_037577709.1

23. 3-hydroxyacyl-CoA dehydrogenase (3-oxohexanoyl-CoA), EC 1.1.1.35
   3-Oxohexanoyl-CoA + H+ + NADH <=> (S)-3-Hydroxyhexanoyl-CoA + NAD+  (cytosol)
   Genes: WP_037571844.1 or WP_051939834.1 or WP_084703959.1

24. 3-hydroxyacyl-CoA dehydrogenase (3-oxohexanoyl-CoA), EC 1.1.1.35
   (S)-3-Hydroxyhexanoyl-CoA + NAD+ => 3-Oxohexanoyl-CoA + H+ + NADH  (cytosol)
   Genes: WP_037570504.1 or WP_037571844.1

25. Acetyl-CoA C-acyltransferase (hexanoyl-CoA) (r), EC 2.3.1.9
   Acetyl-CoA + Hexanoyl-CoA (n-C6:0CoA) <=> 3-Oxooctanoyl-CoA + CoA  (cytosol)
   Genes: WP_037570864.1 or WP_037573406.1 or WP_037576866.1 or WP_037577709.1

26. 3-hydroxyacyl-CoA dehydrogenase (3-oxooctanoyl-CoA), EC 1.1.1.35
   3-Oxooctanoyl-CoA + H+ + NADH <=> (S)-3-Hydroxyoctanoyl-CoA + NAD+  (cytosol)
   Genes: WP_037571844.1 or WP_051939834.1 or WP_084703959.1

27. 3-hydroxyacyl-CoA dehydrogenase (3-oxooctanoyl-CoA), EC 1.1.1.35
   (S)-3-Hydroxyoctanoyl-CoA + NAD+ => 3-Oxooctanoyl-CoA + H+ + NADH  (cytosol)
   Genes: WP_037570504.1 or WP_037571844.1

28. Acetyl-CoA C-acyltransferase (octanoyl-CoA) (r), EC 2.3.1.9
   Acetyl-CoA + Octanoyl-CoA (n-C8:0CoA) <=> 3-Oxodecanoyl-CoA + CoA  (cytosol)
   Genes: WP_037570864.1 or WP_037573406.1 or WP_037576866.1 or WP_037577709.1

29. 3-hydroxyacyl-CoA dehydrogenase (3-oxodecanoyl-CoA), EC 1.1.1.35
   3-Oxodecanoyl-CoA + H+ + NADH <=> (S)-3-Hydroxydecanoyl-CoA + NAD+  (cytosol)
   Genes: WP_037571844.1 or WP_051939834.1 or WP_084703959.1

30. 3-hydroxyacyl-CoA dehydratase (3-hydroxydecanoyl-CoA), EC 4.2.1.74
   (S)-3-Hydroxydecanoyl-CoA <=> Trans-Dec-2-enoyl-CoA + H2O  (cytosol)
   Genes: WP_037568518.1 or WP_037568635.1 or WP_037571844.1 or WP_037574526.1 or WP_037577577.1 or WP_051939952.1 or WP_051941315.1

31. Acyl-CoA dehydrogenase (decanoyl-CoA), EC 1.3.99.3
   Decanoyl-CoA (n-C10:0CoA) + FAD <=> Trans-Dec-2-enoyl-CoA + FADH2  (cytosol)
   Genes: WP_037568507.1 or WP_037571613.1 or WP_037574174.1 or WP_037575735.1 or WP_037577747.1 or WP_037578014.1 or WP_037582437.1

32. 3-hydroxyacyl-CoA dehydrogenase (3-oxodecanoyl-CoA), EC 1.1.1.35
   (S)-3-Hydroxydecanoyl-CoA + NAD+ => 3-Oxodecanoyl-CoA + H+ + NADH  (cytosol)
   Genes: WP_037570504.1 or WP_037571844.1

33. Acetyl-CoA C-acyltransferase (dodecanoyl-CoA) (r), EC 2.3.1.9
   Acetyl-CoA + Dodecanoyl-CoA (n-C12:0CoA) <=> 3-Oxotetradecanoyl-CoA + CoA  (cytosol)
   Genes: WP_037570864.1 or WP_037573406.1 or WP_037576866.1 or WP_037577709.1

34. 3-hydroxyacyl-CoA dehydrogenase (3-oxotetradecanoyl-CoA), EC 1.1.1.35
   3-Oxotetradecanoyl-CoA + H+ + NADH <=> (S)-3-Hydroxytetradecanoyl-CoA + NAD+  (cytosol)
   Genes: WP_037571844.1 or WP_051939834.1 or WP_084703959.1

35. 3-hydroxyacyl-CoA dehydrogenase (3-oxotetradecanoyl-CoA), EC 1.1.1.35
   (S)-3-Hydroxytetradecanoyl-CoA + NAD+ => 3-Oxotetradecanoyl-CoA + H+ + NADH  (cytosol)
   Genes: WP_037570504.1 or WP_037571844.1

36. Acetyl-CoA C-acyltransferase (tetradecanoyl-CoA) (r), EC 2.3.1.9
   Acetyl-CoA + Tetradecanoyl-CoA (n-C14:0CoA) <=> 3-Oxohexadecanoyl-CoA + CoA  (cytosol)
   Genes: WP_037570864.1 or WP_037573406.1 or WP_037576866.1 or WP_037577709.1

37. 3-hydroxyacyl-CoA dehydrogenase (3-oxohexadecanoyl-CoA), EC 1.1.1.35
   3-Oxohexadecanoyl-CoA + H+ + NADH <=> (S)-3-Hydroxyhexadecanoyl-CoA + NAD+  (cytosol)
   Genes: WP_037571844.1 or WP_051939834.1 or WP_084703959.1

38. 3-hydroxyacyl-CoA dehydrogenase (3-oxohexadecanoyl-CoA), EC 1.1.1.35
   (S)-3-Hydroxyhexadecanoyl-CoA + NAD+ => 3-Oxohexadecanoyl-CoA + H+ + NADH  (cytosol)
   Genes: WP_037570504.1 or WP_037571844.1

39. Acetyl-CoA acyltransferase (hexadecanoyl-CoA), (r)
   3-Oxooctadecanoyl-CoA + CoA <=> Acetyl-CoA + Palmitoyl-CoA (n-C16:0CoA)  (cytosol)
   Genes: WP_037570864.1 or WP_037573406.1 or WP_037576866.1 or WP_037577709.1

40. Acetyl-CoA carboxylase, EC 6.4.1.2
   Acetyl-CoA + ATP + Bicarbonate => ADP + H+ + Malonyl-CoA + Phosphate  (cytosol)

41. Malonyl-CoA-ACP transacylase, EC 2.3.1.86
   Acyl carrier protein + Malonyl-CoA <=> CoA + Malonyl-[acyl-carrier protein]  (cytosol)
   Genes: WP_037576622.1

42. Beta-ketoacyl-ACP synthase, EC 2.3.1.86
   Acetyl-ACP + H+ + Malonyl-[acyl-carrier protein] => Acyl carrier protein + Acetoacetyl-ACP + CO2  (cytosol)
   Genes: WP_037576614.1 or WP_037582465.1

43. Acetyl-CoA ACP transacylase, EC 2.3.1.86
   Acyl carrier protein + Acetyl-CoA <=> Acetyl-ACP + CoA  (cytosol)
   Genes: WP_037582465.1

44. Beta-ketoacyl-ACP synthase (2), EC 2.3.1.180
   Acetyl-CoA + H+ + Malonyl-[acyl-carrier protein] => Acetoacetyl-ACP + CO2 + CoA  (cytosol)
   Genes: WP_037582465.1

45. 3-hydroxy-myristoyl-ACP synthesis
   Dodecanoyl-ACP (n-C12:0ACP) + 2 H+ + Malonyl-[acyl-carrier protein] + NADPH => (R)-3-Hydroxytetradecanoyl-[acyl-carrier protein] + Acyl carrier protein + CO2 + NADP+  (cytosol)
   Genes: WP_037568448.1 and WP_037582465.1

46. Malonyl-ACP decarboxylase, EC 4.1.1.87
   H+ + Malonyl-[acyl-carrier protein] => Acetyl-ACP + CO2  (cytosol)
   Genes: WP_037582465.1

47. Acetyl-CoA C-acyltransferase (decanoyl-CoA) (r), EC 2.3.1.9
   3-Oxododecanoyl-CoA + CoA => Acetyl-CoA + Decanoyl-CoA (n-C10:0CoA)  (cytosol)
   Genes: WP_037570864.1 or WP_037573406.1 or WP_037576866.1 or WP_037577709.1

48. 3-hydroxyacyl-CoA dehydrogenase (3-oxododecanoyl-CoA), EC 1.1.1.35
   3-Oxododecanoyl-CoA + H+ + NADH <=> (S)-3-Hydroxydodecanoyl-CoA + NAD+  (cytosol)
   Genes: WP_037571844.1 or WP_051939834.1 or WP_084703959.1

49. 3-hydroxyacyl-CoA dehydrogenase (3-oxododecanoyl-CoA), EC 1.1.1.35
   (S)-3-Hydroxydodecanoyl-CoA + NAD+ => 3-Oxododecanoyl-CoA + H+ + NADH  (cytosol)
   Genes: WP_037570504.1 or WP_037571844.1

50. 3-hydroxyacyl-CoA dehydrogenase (3-oxooctadecanoyl-CoA), peroxisomal, EC 1.1.1.35
   3-Oxooctadecanoyl-CoA + H+ + NADH <=> (S)-3-Hydroxyoctadecanoyl-CoA + NAD+  (cytosol)
   Genes: WP_037571844.1 or WP_051939834.1 or WP_084703959.1

51. 3-hydroxyacyl-CoA dehydrogenase (3-oxooctadecanoyl-CoA), EC 1.1.1.35
   (S)-3-Hydroxyoctadecanoyl-CoA + NAD+ => 3-Oxooctadecanoyl-CoA + H+ + NADH  (cytosol)
   Genes: WP_037571844.1

Genes: WP_037570864.1, WP_037572732.1, WP_037573406.1, WP_037576866.1, WP_037577665.1, WP_037577709.1, WP_037577892.1, WP_037568507.1, WP_037570691.1, WP_037571613.1, WP_037574174.1, WP_037575735.1, WP_037577747.1, WP_037578014.1, WP_037582437.1, WP_037582465.1, WP_037568635.1, WP_037571844.1, WP_037574526.1, WP_037577577.1, WP_051939952.1, WP_051941315.1, WP_037570372.1, WP_037568518.1, WP_051939834.1, WP_084703959.1, WP_037570504.1, WP_037576614.1, WP_037568448.1, WP_037576622.1